Organism: Trametes cinnabarina. Proteins placed by automatic annotation (unreviewed entries).

Sub-pathway: (S)-allantoin from urate
Step 1 of 3: factor independent urate hydroxylase (EC 1.7.3.3). Genes: BN946_scf185008.g63 (A0A060SGL3)
  urate + O2 + H2O = 5-hydroxyisourate + H2O2 [RHEA:21368]

Not placed at a step:
Other members. Genes: BN946_scf184636.g20 (A0A060S7V7)

Pathway: urate degradation (purine metabolism) in Trametes cinnabarina.
